EMBL GEMs Streptococcus phocae subsp salmonis C 4: Amino Acid Metabolism
Organism: Streptococcus phocae subsp salmonis C 4
3 reactions and 1 gene.
The model file names no subsystems; reactions are grouped by the subsystem or pathway that their identifiers have in BiGG, VMH, KEGG or MetaCyc, so a group may be only a fragment of its pathway.

1. L-alanine dehydrogenase (ALAD_L), EC 1.4.1.1
   L-Alanine + H2O + NAD+ → H+ + NADH + Ammonium + Pyruvate  (cytosol)
   Genes: WP_037596709.1

2. LL-diaminopimelate aminotransferase (LDAPAT), EC 2.6.1.83
   LL-2,6-Diaminoheptanedioate + 2-Oxoglutarate → L-Glutamate + H+ + H2O + 2,3,4,5-Tetrahydrodipicolinate  (cytosol)

3. Pyridoxal-5-phosphate synthase (PLPS)
   Glyceraldehyde 3-phosphate + L-Glutamine + Alpha-D-Ribose 5-phosphate → L-Glutamate + H+ + 3 H2O + Phosphate + Pyridoxal 5'-phosphate  (cytosol)